EMBL GEMs Aerococcus suis DSM 21500: Pentose phosphate pathway
Organism: Aerococcus suis DSM 21500
8 reactions and 7 genes.
The model file names no subsystems; reactions are grouped by the subsystem or pathway that their identifiers have in BiGG, VMH, KEGG or MetaCyc, so a group may be only a fragment of its pathway.

- D-Glucose 6-phosphate + NADP+ <=> 6-phospho-D-glucono-1,5-lactone + H+ + NADPH in the cytosol. Glucose 6-phosphate dehydrogenase (EC 1.1.1.49), encoded by WP_084097736.1.
- 6-phospho-D-glucono-1,5-lactone + H2O => 6-Phospho-D-gluconate + H+ in the cytosol. 6-phosphogluconolactonase (EC 3.1.1.31), encoded by WP_084098405.1.
- 6-Phospho-D-gluconate + NADP+ => CO2 + NADPH + D-Ribulose 5-phosphate in the cytosol. Phosphogluconate dehydrogenase (EC 1.1.1.44), encoded by WP_084098814.1.
- D-Ribulose 5-phosphate <=> D-Xylulose 5-phosphate in the cytosol. Ribulose 5-phosphate 3-epimerase (EC 5.1.3.1), encoded by WP_084097793.1.
- Alpha-D-Ribose 5-phosphate + D-Xylulose 5-phosphate <=> Glyceraldehyde 3-phosphate + Sedoheptulose 7-phosphate in the cytosol. Transketolase (EC 2.2.1.1), encoded by WP_084099256.1.
- D-Erythrose 4-phosphate + D-Xylulose 5-phosphate <=> D-Fructose 6-phosphate + Glyceraldehyde 3-phosphate in the cytosol. Transketolase (EC 2.2.1.1), encoded by WP_084099256.1.
- Alpha-D-Ribose 5-phosphate <=> D-Ribulose 5-phosphate in the cytosol. Ribose-5-phosphate isomerase (EC 5.3.1.6), encoded by WP_084097840.1.
- D-Glucose 6-phosphate <=> Beta D glucose 6 phosphate in the cytosol. Glucose 6 phosphate isomerase (EC 5.3.1.9), encoded by WP_084098916.1.

Genes: WP_084097736.1, WP_084098916.1, WP_084098814.1, WP_084098405.1, WP_084097793.1, WP_084097840.1, WP_084099256.1